A KEGG organism pathway
Organism: Myxocyprinus asiaticus (Chinese sucker) (Eukaryotes > Animals > Fishes > Cypriniformes) (part 2 of 2)
Derived from the reference map by orthology, which does not show that the pathway is active here.

Genes:
- 127427630: adenomatous polyposis coli protein 2-like [K02085]
- apc (127433957): adenomatous polyposis coli protein isoform X1 [K02085]
- 127418255: casein kinase I isoform X1 [K08957; EC 2.7.11.1]
- 127412980: casein kinase I-like isoform X1 [K08957; EC 2.7.11.1]
- tcf7 (127430673): transcription factor 7 isoform X1 [K02620]
- 127429142: transcription factor 7-like isoform X1 [K02620]
- 127432983: transcription factor 7-like 1-A [K04490]
- tcf7l1b (127415459): transcription factor 7-like 1-B [K04490]
- tcf7l1a (127433839): transcription factor 7-like 1-A [K04490]
- 127423965: transcription factor 7-like 1-B [K04490]
- tcf7l2 (127426883): transcription factor 7-like 2 isoform X1 [K04491]
- 127422938: transcription factor 7-like 2 isoform X1 [K04491]
- lef1 (127444095): lymphoid enhancer-binding factor 1 isoform X1 [K04492]
- 127445071: lymphoid enhancer-binding factor 1-like isoform X1 [K04492]
- lzts2b (127423515): leucine zipper putative tumor suppressor 2 homolog [K26471]
- 127412478: leucine zipper putative tumor suppressor 2 homolog [K26471]
- 127413688: leucine zipper putative tumor suppressor 2 homolog isoform X1 [K26471]
- 127426654: leucine zipper putative tumor suppressor 2 homolog [K26471]
- ctnnbip1 (127419516): beta-catenin-interacting protein 1 [K04493]
- 127420150: beta-catenin-interacting protein 1 [K04493]
- cby1 (127427052): protein chibby homolog 1 [K23402]
- 127423102: protein chibby homolog 1-like isoform X1 [K23402]
- 127440624: chromodomain-helicase-DNA-binding protein 8 isoform X1 [K04494; EC 5.6.2.-]
- chd8 (127442178): chromodomain-helicase-DNA-binding protein 8 isoform X1 [K04494; EC 5.6.2.-]
- 127423252: colorectal mutant cancer protein isoform X1 [K26734]
- 127433207: colorectal mutant cancer protein-like [K26734]
- 127432942: cell cycle and apoptosis regulator protein 2-like isoform X1 [K25816]
- 127433518: cell cycle and apoptosis regulator protein 2-like isoform X1 [K25816]
- 127411932: NAD-dependent protein deacetylase sirtuin-1-like [K11411; EC 2.3.1.286]
- 127414368: NAD-dependent protein deacetylase sirtuin-1-like [K11411; EC 2.3.1.286]
- 127427506: transcription factor Sox-17-alpha-like [K04495]
- 127454209: transcription factor Sox-17-alpha-like [K04495]
- 127412705: C-terminal-binding protein 1-like isoform X1 [K04496; EC 1.1.1.428]
- ctbp1 (127412886): C-terminal-binding protein 1 isoform X1 [K04496; EC 1.1.1.428]
- ctbp2l (127426651): C-terminal binding protein 2, like [K04496; EC 1.1.1.428]
- 127454727: uncharacterized protein LOC127454727 isoform X1 [K04496; EC 1.1.1.428]
- ctbp2a (127411515): C-terminal-binding protein 2a isoform X1 [K04496; EC 1.1.1.428]
- 127423509: uncharacterized protein LOC127423509 isoform X1 [K04496; EC 1.1.1.428]
- 127417793: C-terminal-binding protein 1-like isoform X1 [K04496; EC 1.1.1.428]
- 127417804: C-terminal-binding protein 1 isoform X1 [K04496; EC 1.1.1.428]
- 127436749: transducin-like enhancer protein 3-B isoform X1 [K04497]
- 127456014: transducin-like enhancer protein 3-A [K04497]
- 127438570: transducin-like enhancer protein 1 isoform X1 [K04497]
- 127438571: transducin-like enhancer protein 4 isoform X1 [K04497]
- 127439281: transducin-like enhancer protein 1 isoform X1 [K04497]
- 127439284: transducin-like enhancer protein 4 isoform X1 [K04497]
- 127416296: transducin-like enhancer protein 3-B isoform X1 [K04497]
- 127416874: transducin-like enhancer protein 3-A [K04497]
- ctnnd2a (127432079): catenin delta-2 isoform X1 [K23491]
- 127440320: catenin delta-2-like isoform X1 [K23491]
- 127434765: catenin delta-2-like isoform X1 [K23491]
- 127443090: catenin delta-2-like isoform X1 [K23491]
- 127450211: CREB-binding protein-like isoform X1 [K04498; EC 2.3.1.48]
- 127450308: histone acetyltransferase p300-like isoform X1 [K04498; EC 2.3.1.48]
- 127438522: CREB-binding protein-like isoform X1 [K04498; EC 2.3.1.48]
- 127451390: histone acetyltransferase p300-like isoform X1 [K04498; EC 2.3.1.48]
- ep300a (127426772): histone acetyltransferase p300 isoform X1 [K04498; EC 2.3.1.48]
- 127438859: CREB-binding protein-like isoform X1 [K04498; EC 2.3.1.48]
- 127451969: CREB-binding protein-like isoform X1 [K04498; EC 2.3.1.48]
- 127422974: histone acetyltransferase p300-like isoform X1 [K04498; EC 2.3.1.48]
- 127449184: ruvB-like 1 [K04499; EC 5.6.2.4]
- 127446098: ruvB-like 1 [K04499; EC 5.6.2.4]
- 127424840: mothers against decapentaplegic homolog 4-like isoform X1 [K04501]
- smad10a (127420708): mothers against decapentaplegic homolog 4 isoform X1 [K04501]
- 127433081: mothers against decapentaplegic homolog 4 isoform X1 [K04501]
- 127440027: mothers against decapentaplegic homolog 4-like [K04501]
- 127452762: mothers against decapentaplegic homolog 4-like [K04501]
- smad4a (127433821): mothers against decapentaplegic homolog 4a isoform X1 [K04501]
- smad4b (127428145): mothers against decapentaplegic homolog 4 isoform X1 [K04501]
- 127454639: mothers against decapentaplegic homolog 4-like [K04501]
- 127449385: mothers against decapentaplegic homolog 3 isoform X1 [K23605]
- 127456001: mothers against decapentaplegic homolog 3-like [K23605]
- 127453845: mothers against decapentaplegic homolog 3-like isoform X1 [K23605]
- 127417240: mothers against decapentaplegic homolog 3-like isoform X1 [K23605]
- 127456699: mitogen-activated protein kinase kinase kinase 7-like isoform X1 [K04427; EC 2.7.11.25]
- 127415933: mitogen-activated protein kinase kinase kinase 7-like isoform X1 [K04427; EC 2.7.11.25]
- 127450519: serine/threonine-protein kinase NLK2-like [K04468; EC 2.7.11.24]
- 127451586: serine/threonine-protein kinase NLK2-like [K04468; EC 2.7.11.24]
- 127421750: serine/threonine-protein kinase NLK-like [K04468; EC 2.7.11.24]
- 127429765: serine/threonine-protein kinase NLK [K04468; EC 2.7.11.24]
- 127431776: transcriptional regulator Myc-like isoform X1 [K04377]
- 127434738: transcriptional regulator Myc-2 [K04377]
- 127441502: transcriptional regulator Myc-B-like [K04377]
- mycb (127442144): transcriptional regulator Myc-B [K04377]
- 127416105: transcription factor Jun-like [K04448]
- 127410395: transcription factor Jun-like [K04448]
- 127423532: transcription factor Jun-like [K04448]
- 127433363: transcription factor Jun-like [K04448]
- 127413093: fos-related antigen 1-like [K04502]
- 127417770: fos-related antigen 1-like isoform X1 [K04502]
- 127412072: G1/S-specific cyclin-D1 [K04503]
- 127440653: G1/S-specific cyclin-D1-like [K04503]
- ccnd2b (127436727): G1/S-specific cyclin-D2b isoform X1 [K10151]
- 127437822: G1/S-specific cyclin-D2-like isoform X1 [K10151]
- 127435055: G1/S-specific cyclin-D2-like [K10151]
- ccnd2a (127435552): G1/S-specific cyclin-D2a isoform X1 [K10151]
- ccnd3 (127438397): G1/S-specific cyclin-D3 [K10152]
- ccn4a (127425496): cellular communication network factor 4a [K22471]
- 127420816: CCN family member 4-like [K22471]
- 127452830: CCN family member 4-like [K22471]
- 127454116: CCN family member 4-like [K22471]
- 127438388: peroxisome proliferator-activated receptor delta-like isoform X1 [K04504]
- pparda (127439130): peroxisome proliferator-activated receptor delta isoform X1 [K04504]
- 127414985: peroxisome proliferator-activated receptor delta-like [K04504]
- 127423822: peroxisome proliferator-activated receptor delta-like [K04504]
- psen1 (127455381): presenilin-1 [K04505; EC 3.4.23.-]
- 127410966: presenilin-1 [K04505; EC 3.4.23.-]
- 127450164: cAMP-dependent protein kinase catalytic subunit alpha isoform X1 [K04345; EC 2.7.11.11]
- prkacab (127444718): cAMP-dependent protein kinase catalytic subunit alpha [K04345; EC 2.7.11.11]
- prkacba (127426444): protein kinase, cAMP-dependent, catalytic, beta a [K04345; EC 2.7.11.11]
- 127451641: cAMP-dependent protein kinase catalytic subunit alpha-like isoform X1 [K04345; EC 2.7.11.11]
- 127428000: cAMP-dependent protein kinase catalytic subunit alpha-like [K04345; EC 2.7.11.11]
- 127440915: cAMP-dependent protein kinase catalytic subunit beta [K04345; EC 2.7.11.11]
- 127442986: cAMP-dependent protein kinase catalytic subunit beta-like [K04345; EC 2.7.11.11]
- 127412460: cellular tumor antigen p53-like [K04451]
- 127439189: cellular tumor antigen p53-like isoform X1 [K04451]
- 127423032: cellular tumor antigen p53-like isoform X1 [K04451]
- 127456508: E3 ubiquitin-protein ligase Siah1 isoform X1 [K04506; EC 2.3.2.27]
- 127417412: E3 ubiquitin-protein ligase Siah1 isoform X1 [K04506; EC 2.3.2.27]
- 127441389: calcyclin-binding protein-like [K04507]
- 127442233: calcyclin-binding protein-like isoform X1 [K04507]
- skp1 (127430695): S-phase kinase-associated protein 1 [K03094]
- 127429165: S-phase kinase-associated protein 1 [K03094]
- tbl1xr1a (127426010): F-box-like/WD repeat-containing protein TBL1XR1a isoform X1 [K04508]
- 127446993: F-box-like/WD repeat-containing protein TBL1X [K04508]
- 127428065: F-box-like/WD repeat-containing protein TBL1XR1 isoform X1 [K04508]
- 127441071: F-box-like/WD repeat-containing protein TBL1XR1 [K04508]
- 127448264: F-box-like/WD repeat-containing protein TBL1X [K04508]
- 127442418: F-box-like/WD repeat-containing protein TBL1XR1 [K04508]
- 127418086: F-box and WD repeat domain-containing 11-A isoform X1 [K03362]
- fbxw11a (127413386): F-box and WD repeat domain-containing 11-A isoform X1 [K03362]
- 127433015: F-box and WD repeat domain-containing 11-B isoform X1 [K03362]
- 127433516: F-box and WD repeat domain-containing 11-B-like isoform X1 [K03362]
- 127431758: cullin-1-like isoform X1 [K03347]
- 127434184: cullin-1-like [K03347]
- 127441087: cullin-1 isoform X1 [K03347]
- 127443143: cullin-1-like [K03347]
- 127450052: E3 ubiquitin-protein ligase RBX1 [K03868; EC 2.3.2.32]
- 127452336: RING-box protein 1-like [K03868; EC 2.3.2.32]
- gpc4 (127413148): glypican-4 [K08110]
- 127417670: glypican-6-like [K08110]
- 127449663: inactive tyrosine-protein kinase transmembrane receptor ROR1-like [K05122; EC 2.7.10.1]
- 127446332: inactive tyrosine-protein kinase transmembrane receptor ROR1-like [K05122; EC 2.7.10.1]
- 127432333: tyrosine-protein kinase transmembrane receptor ROR2-like [K05123; EC 2.7.10.1]
- 127433274: tyrosine-protein kinase transmembrane receptor ROR2-like isoform X1 [K05123; EC 2.7.10.1]
- 127445727: tyrosine-protein kinase RYK-like isoform X1 [K05128; EC 2.7.10.1]
- 127448753: tyrosine-protein kinase RYK-like isoform X1 [K05128; EC 2.7.10.1]
- vangl2 (127453003): vang-like protein 2 [K04510]
- 127447481: vang-like protein 1 [K04510]
- 127447962: vang-like protein 1 [K04510]
- 127448894: vang-like protein 2 [K04510]
- 127424678: prickle planar cell polarity protein 3-B-like isoform X1 [K04511]
- 127436909: prickle-like protein 1 isoform X1 [K04511]
- 127437107: LOW QUALITY PROTEIN: prickle-like protein 1 [K04511]
- 127426002: prickle-like protein 2 isoform X1 [K04511]
- 127415113: prickle planar cell polarity protein 3-B-like isoform X1 [K04511]
- 127415293: prickle-like protein 2 [K04511]
- 127427701: prickle-like protein 2 isoform X1 [K04511]
- 127434961: prickle-like protein 1 isoform X1 [K04511]
- 127424009: prickle-like protein 2 [K04511]
- prickle1a (127436231): prickle-like protein 1a [K04511]
- invs (127452994): inversin isoform X1 [K19626]
- daam1a (127455299): disheveled-associated activator of morphogenesis 1-A isoform X1 [K04512]
- 127409824: disheveled-associated activator of morphogenesis 1-like isoform X1 [K04512]
- daam1b (127415737): disheveled-associated activator of morphogenesis 1b isoform X1 [K04512]
- daam2 (127410932): disheveled-associated activator of morphogenesis 2 isoform X1 [K04512]
- 127411187: disheveled-associated activator of morphogenesis 1-like isoform X1 [K04512]
- 127454898: disheveled-associated activator of morphogenesis 2-like isoform X1 [K04512]
- 127424267: rho-related GTP-binding protein RhoA-D-like [K04513]
- 127424363: rho-related GTP-binding protein RhoA-B [K04513]
- 127424476: rho-related GTP-binding protein RhoA-A [K04513]
- 127449363: rho-related GTP-binding protein RhoA-D [K04513]
- rhoac (127418951): rho-related GTP-binding protein RhoA-C [K04513]
- 127438341: transforming protein RhoA-like isoform X1 [K04513]
- 127420050: rho-related GTP-binding protein RhoA-C [K04513]
- 127439001: rho-related GTP-binding protein RhoA-B-like isoform X1 [K04513]
- 127446069: rho-related GTP-binding protein RhoA-D-like [K04513]
- rhoab (127414506): rho-related GTP-binding protein RhoA-B [K04513]
- rhoaa (127414736): rho-related GTP-binding protein RhoA-A [K04513]
- 127415306: rho-related GTP-binding protein RhoA-D-like isoform X1 [K04513]
- rock2a (127412511): rho-associated protein kinase 2 isoform X1 [K17388; EC 2.7.11.39]
- 127413975: rho-associated protein kinase 2-like isoform X1 [K17388; EC 2.7.11.39]
- 127416177: rho-associated protein kinase 2-like isoform X1 [K17388; EC 2.7.11.39]
- 127410351: rho-associated protein kinase 2-like isoform X1 [K17388; EC 2.7.11.39]
- 127450419: ras-related C3 botulinum toxin substrate 1-like isoform X1 [K04392]
- rac1a (127426846): ras-related C3 botulinum toxin substrate 1 [K04392]
- 127452180: ras-related C3 botulinum toxin substrate 1-like [K04392]
- 127422926: ras-related C3 botulinum toxin substrate 1 [K04392]
- 127449783: Ras-related C3 botulinum toxin substrate 2 [K07860]
- 127451446: Ras-related C3 botulinum toxin substrate 2 [K07860]
- rac3a (127451761): Ras-related C3 botulinum toxin substrate 3 [K07861]
- 127427419: Ras-related C3 botulinum toxin substrate 3 [K07861]
- rac3b (127422812): Ras-related C3 botulinum toxin substrate 3 [K07861]
- mapk8a (127412122): mitogen-activated protein kinase 8 isoform X1 [K04440; EC 2.7.11.24]
- 127430781: mitogen-activated protein kinase 10 isoform X1 [K04440; EC 2.7.11.24]
- 127431115: mitogen-activated protein kinase 9-like [K04440; EC 2.7.11.24]
- 127413972: mitogen-activated protein kinase 8B isoform X1 [K04440; EC 2.7.11.24]
- 127426968: mitogen-activated protein kinase 8-like isoform X1 [K04440; EC 2.7.11.24]
- 127428642: mitogen-activated protein kinase 10-like isoform X1 [K04440; EC 2.7.11.24]
- mapk9 (127428709): mitogen-activated protein kinase 9 isoform X1 [K04440; EC 2.7.11.24]
- 127423091: mitogen-activated protein kinase 8 isoform X1 [K04440; EC 2.7.11.24]
- 127455163: 1-phosphatidylinositol 4,5-bisphosphate phosphodiesterase beta-2-like [K05858; EC 3.1.4.11]
- 127455164: 1-phosphatidylinositol 4,5-bisphosphate phosphodiesterase beta-1-like [K05858; EC 3.1.4.11]
- 127455167: 1-phosphatidylinositol 4,5-bisphosphate phosphodiesterase beta-4-like [K05858; EC 3.1.4.11]
- 127409602: 1-phosphatidylinositol 4,5-bisphosphate phosphodiesterase beta-4-like isoform X1 [K05858; EC 3.1.4.11]
- 127415730: 1-phosphatidylinositol 4,5-bisphosphate phosphodiesterase beta-1-like isoform X1 [K05858; EC 3.1.4.11]
- 127415731: 1-phosphatidylinositol 4,5-bisphosphate phosphodiesterase beta-4-like isoform X1 [K05858; EC 3.1.4.11]
- 127441036: 1-phosphatidylinositol 4,5-bisphosphate phosphodiesterase beta-3-like isoform X1 [K05858; EC 3.1.4.11]
- 127410687: 1-phosphatidylinositol 4,5-bisphosphate phosphodiesterase beta-2-like [K05858; EC 3.1.4.11]
- 127410688: 1-phosphatidylinositol 4,5-bisphosphate phosphodiesterase beta-1 [K05858; EC 3.1.4.11]
- 127416509: 1-phosphatidylinositol 4,5-bisphosphate phosphodiesterase beta-3-like isoform X1 [K05858; EC 3.1.4.11]
- 127443398: calcium/calmodulin-dependent protein kinase type II delta 2 chain-like isoform X1 [K04515; EC 2.7.11.17]
- 127412494: calcium/calmodulin-dependent protein kinase type II subunit gamma-like isoform X1 [K04515; EC 2.7.11.17]
- 127430666: calcium/calmodulin-dependent protein kinase type II subunit alpha-like isoform X1 [K04515; EC 2.7.11.17]
- 127419600: calcium/calmodulin-dependent protein kinase type II subunit gamma-like isoform X1 [K04515; EC 2.7.11.17]
- 127445284: calcium/calmodulin-dependent protein kinase type II delta 2 chain isoform X1 [K04515; EC 2.7.11.17]
- 127432576: calcium/calmodulin-dependent protein kinase type II subunit beta-like isoform X1 [K04515; EC 2.7.11.17]
- camk2b1 (127432635): calcium/calmodulin-dependent protein kinase (CaM kinase) II beta 1 isoform X1 [K04515; EC 2.7.11.17]
- 127414196: calcium/calmodulin-dependent protein kinase type II subunit gamma-like isoform X1 [K04515; EC 2.7.11.17]
- camk2d1 (127426527): calcium/calmodulin-dependent protein kinase type II delta 1 chain isoform X1 [K04515; EC 2.7.11.17]
- 127426935: calcium/calmodulin-dependent protein kinase type II subunit gamma-like isoform X1 [K04515; EC 2.7.11.17]
- 127433900: calcium/calmodulin-dependent protein kinase type II subunit beta isoform X1 [K04515; EC 2.7.11.17]
- 127422841: calcium/calmodulin-dependent protein kinase type II subunit gamma-like isoform X1 [K04515; EC 2.7.11.17]
- 127454165: calcium/calmodulin-dependent protein kinase type II delta 1 chain isoform X1 [K04515; EC 2.7.11.17]
- 127429136: calcium/calmodulin-dependent protein kinase type II subunit alpha isoform X1 [K04515; EC 2.7.11.17]
- 127418032: protein phosphatase 3 catalytic subunit alpha-like isoform X1 [K04348; EC 3.1.3.16]
- 127412439: protein phosphatase 3 catalytic subunit alpha isoform X1 [K04348; EC 3.1.3.16]
- 127431206: protein phosphatase 3 catalytic subunit alpha-like [K04348; EC 3.1.3.16]
- ppp3cb (127413194): serine/threonine-protein phosphatase 2B catalytic subunit beta isoform isoform X1 [K04348; EC 3.1.3.16]
- 127432238: serine/threonine-protein phosphatase 2B catalytic subunit gamma isoform-like isoform X1 [K04348; EC 3.1.3.16]
- 127432387: serine/threonine-protein phosphatase 2B catalytic subunit gamma isoform-like isoform X1 [K04348; EC 3.1.3.16]
- 127433645: serine/threonine-protein phosphatase 2B catalytic subunit gamma isoform-like isoform X1 [K04348; EC 3.1.3.16]
- ppp3ca (127428420): serine/threonine-protein phosphatase 2B catalytic subunit alpha isoform isoform X1 [K04348; EC 3.1.3.16]
- 127434567: protein phosphatase 3 catalytic subunit alpha-like isoform X1 [K04348; EC 3.1.3.16]
- 127429082: serine/threonine-protein phosphatase 2B catalytic subunit gamma isoform-like isoform X1 [K04348; EC 3.1.3.16]
- 127412321: serine/threonine-protein phosphatase 2B regulatory subunit [K06268]
- 127443801: serine/threonine-protein phosphatase 2B regulatory subunit [K06268]
- 127413639: serine/threonine-protein phosphatase 2B regulatory subunit [K06268]
- 127445045: serine/threonine-protein phosphatase 2B regulatory subunit [K06268]
- prkcaa (127449253): protein kinase C, alpha, a [K02677; EC 2.7.11.13]
- 127450329: protein kinase C alpha type-like isoform X1 [K02677; EC 2.7.11.13]
- 127452151: protein kinase C alpha type-like isoform X1 [K02677; EC 2.7.11.13]
- prkcba (127443500): protein kinase C, beta a [K19662; EC 2.7.11.13]
- 127451031: protein kinase C beta type-like isoform X1 [K19662; EC 2.7.11.13]
- 127445425: protein kinase C beta type-like isoform X1 [K19662; EC 2.7.11.13]
- 127451229: protein kinase C beta type isoform X1 [K19662; EC 2.7.11.13]
- 127453517: protein kinase C alpha type-like [K19663; EC 2.7.11.13]
- 127453734: protein kinase C gamma type-like isoform X1 [K19663; EC 2.7.11.13]
- 127425076: nuclear factor of activated T-cells, cytoplasmic 1-like [K04446]
- nfatc1 (127421404): nuclear factor of activated T-cells, cytoplasmic 1 [K04446]
- 127452525: nuclear factor of activated T-cells, cytoplasmic 1-like isoform X1 [K04446]
- 127453811: nuclear factor of activated T-cells, cytoplasmic 1-like [K04446]
- 127418752: nuclear factor of activated T-cells, cytoplasmic 2-like isoform X1 [K17332]
- 127419983: nuclear factor of activated T-cells, cytoplasmic 2-like [K17332]
- 127446541: nuclear factor of activated T-cells, cytoplasmic 2-like [K17332]
- 127448955: nuclear factor of activated T-cells, cytoplasmic 2-like [K17332]
- 127437451: nuclear factor of activated T-cells, cytoplasmic 3-like isoform X1 [K17333]
- 127444647: nuclear factor of activated T-cells, cytoplasmic 3-like [K17333]
- 127416131: nuclear factor of activated T-cells, cytoplasmic 3-like isoform X1 [K17333]
- 127436285: nuclear factor of activated T-cells, cytoplasmic 3-like isoform X1 [K17333]
- nfatc4 (127441276): nuclear factor of activated T-cells, cytoplasmic 4 isoform X1 [K17334]
- 127442571: nuclear factor of activated T-cells, cytoplasmic 4-like isoform X1 [K17334]

Compounds on the reference map, across all species:
Calcium cation

The pathway described above: Wnt signaling pathway - Myxocyprinus asiaticus (Chinese sucker)
KEGG pathway masi04310

Related pathways:
- MAPK signaling pathway; Cell cycle; p53 signaling pathway; Ubiquitin mediated proteolysis; TGF-beta signaling pathway; Focal adhesion; Adherens junction
